AGORA2 Acidaminococcus sp HPA0509: Vitamin B12 metabolism
Organism: Acidaminococcus sp HPA0509
6 reactions.

reaction | equation | compartment | EC | gene rule | PMID
Cobinamide adenyltransferase | ATP + Cobinamide + H+ <=> Adenosyl cobinamide + triphosphate(5-) | cytosol | 2.5.1.17 | - | -
Adenosyl cobinamide kinase | Adenosyl cobinamide + ATP => Adenosyl cobinamide phosphate + ADP + H+ | cytosol | 2.7.1.156 | - | -
Adenosyl cobinamide phosphate guanyltransferase | Adenosyl cobinamide phosphate + GTP + H+ => Adenosine-GDP-cobinamide + Diphosphate | cytosol | 2.7.1.156 | - | -
Adenosylcobalamin 5-phosphate synthase | Adenosine-GDP-cobinamide + N1-(alpha-D-ribosyl)-5,6-dimethylbenzimidazole => Adenosylcobalamin + GMP + H+ | cytosol | 3.1.3.73 | - | -
Oxygen Independent coproporphyrinogen-III oxidase | 2 S-Adenosyl-L-methionine + Coproporphyrinogen III => 2 CO2 + 2 5-Deoxyadenosine + 2 L-methionine + Protoporphyrinogen IX | cytosol | 1.3.99.22 | - | -
alpha-ribazole 5-phosphate phosphatase | N1-(5-Phospho-alpha-D-ribosyl)-5,6-dimethylbenzimidazole + H2O => phosphate + N1-(alpha-D-ribosyl)-5,6-dimethylbenzimidazole | cytosol | 3.1.3.- | - | -